# Oxidative phosphorylation - Aminobacterium colombiense
KEGG pathway aco00190
Organism: Aminobacterium colombiense (Prokaryotes > Bacteria > Synergistota > Aminobacterium)
Derived from the reference map by orthology, which does not show that the pathway is active here.
Class: Metabolism > Energy metabolism

Reactions:
Ubiquinone + NADH + H+ => Ubiquinol + NAD+. Ubiquinone + NADH + H+ + 4 H+ <=> Ubiquinol + NAD+ + 4 H+ (R11945, EC 7.1.1.2). Catalysed by NADH-quinone oxidoreductase subunit E: Amico_1558; NADH-quinone oxidoreductase subunit F: Amico_1556.

Other genes on the map:
Amico_0807: H(+)-transporting two-sector ATPase [K02117; EC 7.1.2.2, 7.2.2.1]
Amico_0986: H(+)-transporting two-sector ATPase [K02117; EC 7.1.2.2, 7.2.2.1]
Amico_0808: H(+)-transporting two-sector ATPase [K02118]
Amico_0985: H(+)-transporting two-sector ATPase [K02118]
Amico_0988: H+-ATPase subunit C-like protein [K02119]
Amico_0805: H+transporting two-sector ATPase C (AC39) subunit [K02119]
Amico_0809: V-type ATPase, D subunit [K02120]
Amico_0984: H+transporting two-sector ATPase D subunit [K02120]
Amico_0804: H+transporting two-sector ATPase E subunit [K02121]
Amico_0806: Vacuolar H+transporting two-sector ATPase F subunit [K02122]
Amico_0801: hypothetical protein [K02107]
Amico_0991: V-type ATPase 116 kDa subunit [K02123]
Amico_0802: V-type ATPase 116 kDa subunit [K02123]
Amico_0990: H+transporting two-sector ATPase C subunit [K02124]
Amico_0803: H+transporting two-sector ATPase C subunit [K02124]
Amico_1260: Inorganic diphosphatase [K15986; EC 3.6.1.1]

Compounds on the reference map, across all species:
H2O; ATP; NAD+; NADH; Oxygen; ADP; Orthophosphate; Diphosphate; Succinate; H+; Fumarate; Triphosphate

Modules complete in this genome:
V/A-type ATPase, prokaryotes (M00159)
